# Rptor
Organism: Mus musculus (translated from human by orthology)
Modification: phosphorylation

Substrates and sites (the sources may list a subunit or partner of the modifying enzyme):
1. Eef2k: Ser70 [SIGNOR; PMID 35513296]; Thr71 [HPRD, PhosphoSite, SIGNOR, phosphoELM; PMID 35513296]; Ser73 [HPRD, PhosphoSite, SIGNOR, phosphoELM; PMID 35513296]
2. Eif4ebp1: Thr35 [SIGNOR; PMID 9465032]; Thr36 [SIGNOR; PMID 12747827, 23486913]; Thr44 [SIGNOR; PMID 9465032]; Thr45 [REACH, SIGNOR; PMID 26608079, 28374905, 12747827, 23486913]; Ser64 [SIGNOR; PMID 12747827, 23486913]; Thr69 [REACH, SIGNOR; PMID 29611762, 10942774, 12747827, 23486913]
3. Iscu: Ser15 [SIGNOR; PMID 23508953]
4. Jmjd1c: Thr324 [REACH, SIGNOR, Sparser; PMID 32034158]
5. Maf1: Ser60 [SIGNOR; PMID 20516213]; Ser68 [SIGNOR; PMID 20516213]; Ser75 [SIGNOR; PMID 20516213]
6. Nrbf2: Ser112 [PhosphoSite, SIGNOR, Sparser; PMID 28059666]; Ser122 [PhosphoSite, SIGNOR, Sparser; PMID 28059666]
7. Pip4k2c: Ser324 [PhosphoSite, SIGNOR; PMID 25372051]; Ser328 [PhosphoSite, SIGNOR; PMID 25372051]
8. Rps6kb1: Thr390 [SIGNOR; PMID 11914378]; Thr412 [REACH, SIGNOR; PMID 28249155, 10567431, 10579915, 15809305, 17510057]
9. Sgk1: Ser422 [SIGNOR; PMID 18925875, 18570873]
10. Tfeb: Ser141 [SIGNOR; PMID 22343943]